A KEGG organism pathway
Organism: Capillimicrobium parvum (Prokaryotes > Bacteria > Actinomycetota > Capillimicrobium)
Projected from a reference pathway through KEGG orthologs, so not all of it need apply to this organism.

Reactions:
  2-Oxo-3-hydroxy-4-phosphobutanoate <=> O-Phospho-4-hydroxy-L-threonine. O-Phospho-4-hydroxy-L-threonine + 2-Oxoglutarate <=> 2-Oxo-3-hydroxy-4-phosphobutanoate + L-Glutamate (R05085, EC 2.6.1.52). Catalysed by phosphoserine aminotransferase: serC (DSM104329_02663).
  D-Ribose 5-phosphate + D-Glyceraldehyde 3-phosphate + L-Glutamine => Pyridoxal phosphate. D-Ribose 5-phosphate + D-Glyceraldehyde 3-phosphate + L-Glutamine <=> Pyridoxal phosphate + L-Glutamate + 3 H2O + Orthophosphate (R10089, EC 4.3.3.6). Catalysed by pyridoxal 5'-phosphate synthase pdxS subunit: pdxS (DSM104329_03259); pyridoxal 5'-phosphate synthase pdxT subunit: pdxT (DSM104329_03258).
  O-Phospho-4-hydroxy-L-threonine => 4-Hydroxy-L-threonine. O-Phospho-4-hydroxy-L-threonine + H2O <=> 4-Hydroxy-L-threonine + Orthophosphate (R05086, EC 4.2.3.1). Catalysed by threonine synthase: thrC_1 (DSM104329_03221), thrC_2 (DSM104329_04273).
  Pyridoxine <=> Pyridoxal. Pyridoxine + NADP+ <=> Pyridoxal + NADPH + H+ (R01708, EC 1.1.1.65). Catalysed by pyridoxine 4-dehydrogenase: pdxI (DSM104329_02897).
  Pyridoxal <=> 4-Pyridoxolactone. Pyridoxal + NAD+ <=> 4-Pyridoxolactone + NADH + H+ (R01707, EC 1.1.1.107). Catalysed by pyridoxal 4-dehydrogenase: pldh-t_1 (DSM104329_02392).

The pathway described above: Vitamin B6 metabolism - Capillimicrobium parvum
KEGG pathway sbae00750
Class: Metabolism > Metabolism of cofactors and vitamins

Modules complete in this genome:
  Pyridoxal phosphate biosynthesis, R5P + glyceraldehyde-3P + glutamine => pyridoxal-P (M00916)
